A KEGG organism pathway
Organism: Acropora millepora (Eukaryotes > Animals > other Eumetazoa > Cnidarians)
Genes are placed on KEGG's reference pathway by orthology. The organism may not use every step.

## Reactions
  L-Selenocysteine => L-Alanine + Hydrogen selenide. L-Selenocysteine + Reduced acceptor <=> Hydrogen selenide + L-Alanine + Acceptor (R03599, EC 4.4.1.16). Catalysed by selenocysteine lyase: 114957766.
  Hydrogen selenide => Selenophosphoric acid. ATP + Hydrogen selenide + H2O <=> AMP + Selenophosphoric acid + Orthophosphate (R03595, EC 2.7.9.3). Catalysed by selenide, water dikinase: 114971826.
  O-Phosphoseryl-tRNA(Sec) + Selenophosphoric acid => L-Selenocysteinyl-tRNA(Sec). O-Phosphoseryl-tRNA(Sec) + Selenophosphoric acid + H2O <=> L-Selenocysteinyl-tRNA(Sec) + 2 Orthophosphate (R08224, EC 2.9.1.2). Catalysed by O-phospho-L-seryl-tRNASec:L-selenocysteinyl-tRNA synthase: 114958096, 122947328.
  Dimethyl selenide <=> Trimethylselenonium. S-Adenosyl-L-methionine + Dimethyl selenide <=> S-Adenosyl-L-homocysteine + Trimethylselenonium (R09370, EC 2.1.1.96). Catalysed by methyltransferase: 114946916.
  Selenate => Adenylyl selenate. ATP + Selenate <=> Diphosphate + Adenylyl selenate (R04929, EC 2.7.7.4). Catalysed by 3'-phosphoadenosine 5'-phosphosulfate synthase: 114969178.
  Se-Methyl-L-selenocysteine => Methaneselenol. Se-Methyl-L-selenocysteine + H2O <=> Pyruvate + Ammonia + Methaneselenol (R09366, EC 4.4.1.1, 4.4.1.13). Catalysed by kynurenine---oxoglutarate transaminase / cysteine-S-conjugate beta-lyase / glutamine---phenylpyruvate transaminase: 114950115, 122950218; cystathionine gamma-lyase: 114962670, 114962673, 122953569, 122953570.
  Se-Methyl-L-selenocysteine => Methylselenopyruvate. Se-Methyl-L-selenocysteine + 4-Methylthio-2-oxobutanoic acid <=> Methylselenopyruvate + L-Methionine (R09373, EC 2.6.1.-). Catalysed by kynurenine---oxoglutarate transaminase / cysteine-S-conjugate beta-lyase / glutamine---phenylpyruvate transaminase: 114950115, 122950218.
  L-Selenocystathionine => Selenohomocysteine. L-Selenocystathionine + H2O <=> Selenohomocysteine + Ammonia + Pyruvate (R04941, EC 4.4.1.13). Catalysed by kynurenine---oxoglutarate transaminase / cysteine-S-conjugate beta-lyase / glutamine---phenylpyruvate transaminase: 114950115, 122950218.
  Selenohomocysteine => L-Selenomethionine. Selenohomocysteine + 5-Methyltetrahydropteroyltri-L-glutamate <=> L-Selenomethionine + Tetrahydropteroyltri-L-glutamate (R09365, EC 2.1.1.13). Catalysed by 5-methyltetrahydrofolate--homocysteine methyltransferase: 114975660.
  L-Selenomethionine => Methaneselenol. L-Selenomethionine + H2O <=> Methaneselenol + Ammonia + 2-Oxobutanoate (R04770, EC 4.4.1.1). Catalysed by cystathionine gamma-lyase: 114962670, 114962673, 122953569, 122953570.
  L-Selenomethionine => Selenomethionyl-tRNA(Met). ATP + L-Selenomethionine + tRNA(Met) <=> AMP + Diphosphate + Selenomethionyl-tRNA(Met) (R04773, EC 6.1.1.10). Catalysed by methionyl-tRNA synthetase: 114955292.
  Selenite => Hydrogen selenide. Hydrogen selenide + 3 NADP+ + 3 H2O <=> Selenite + 3 NADPH + 5 H+ (R03596, EC 1.8.1.9). Catalysed by thioredoxin reductase (NADPH): 114953420, 114970320, 122948700, 122962412.
  L-Seryl-tRNA(Sec) => O-Phosphoseryl-tRNA(Sec). L-Seryl-tRNA(Sec) + ATP <=> O-Phosphoseryl-tRNA(Sec) + ADP (R08223, EC 2.7.1.164). Catalysed by O-phosphoseryl-tRNA(Sec) kinase: 114962404.
  Methylselenic acid => Methaneselenol. 2 NADPH + 2 H+ + Methylselenic acid <=> 2 NADP+ + 2 H2O + Methaneselenol (R09372, EC 1.8.1.9). Catalysed by thioredoxin reductase (NADPH): 114953420, 114970320, 122948700, 122962412.

This pathway is Selenocompound metabolism - Acropora millepora.
KEGG pathway amil00450
Class: Metabolism > Metabolism of other amino acids
